Erythritol degradation in Falsiroseomonas algicola

Class: Carbohydrate metabolism. Proteins placed by automatic annotation (unreviewed entries).

Member: L-erythrulose-1-phosphate isomerase (EC 5.3.1.33). Genes: tpiA (G3576_17615, A0A6M1LNA3)
  L-erythrulose 1-phosphate = D-erythrulose 4-phosphate [RHEA:49588]
